S phase

Organism: Arachis hypogaea
Source: Plant Reactome R-AHY-9675781; GO: mitotic S phase (GO:0000084)

Inferred computationally, by protein orthology, from the curated rice pathway; names of forms and residue numbers follow that pathway's proteins.

Parent pathway: Mitosis
Child pathways:
- Synthesis of DNA

Members (sub-pathways included) (67): LOC112695749, LOC112696115, LOC112696701, LOC112697201, LOC112697212, LOC112701047, LOC112703157, LOC112703587, LOC112706036, LOC112706056, LOC112707381, LOC112710660, LOC112715054, LOC112716013, LOC112716817, LOC112720054, LOC112720731, LOC112722282, LOC112723182, LOC112723386, LOC112727728, LOC112734538, LOC112734603, LOC112734873, LOC112736438, LOC112736921, LOC112741778, LOC112747552, LOC112748623, LOC112750848, LOC112754518, LOC112755099, LOC112755111, LOC112757993, LOC112758213, LOC112765099, LOC112766116, LOC112771064, LOC112772705, LOC112776583, LOC112779592, LOC112782750, LOC112784022, LOC112785285, LOC112789160, LOC112789564, LOC112791802, LOC112792391, LOC112792610, LOC112796461, LOC112805321, arahy.Tifrunner.gnm2.ann2.Ah01g061100, arahy.Tifrunner.gnm2.ann2.Ah01g170900, arahy.Tifrunner.gnm2.ann2.Ah05g056600, arahy.Tifrunner.gnm2.ann2.Ah05g074400, arahy.Tifrunner.gnm2.ann2.Ah05g074800, arahy.Tifrunner.gnm2.ann2.Ah05g378900, arahy.Tifrunner.gnm2.ann2.Ah06g110200, arahy.Tifrunner.gnm2.ann2.Ah08g327200, arahy.Tifrunner.gnm2.ann2.Ah0g064400, arahy.Tifrunner.gnm2.ann2.Ah11g036200, arahy.Tifrunner.gnm2.ann2.Ah13g597000, arahy.Tifrunner.gnm2.ann2.Ah14g249100, arahy.Tifrunner.gnm2.ann2.Ah15g056600, arahy.Tifrunner.gnm2.ann2.Ah16g050200, arahy.Tifrunner.gnm2.ann2.Ah18g304000, arahy.Tifrunner.gnm2.ann2.Ah18g443800